MapMan bin: Carbohydrate metabolism > starch metabolism > biosynthesis > starch synthase activities > granule-bound starch (amylose) synthase
Species: Daucus carota
Database: MapMan bin assignment (PLAZA 5.0)
Identifier: 3.2.2.4.6
Parent bin: Carbohydrate metabolism > starch metabolism > biosynthesis > starch synthase activities

Genes assigned to this bin (1):
- DCAR_008624
